Organism: Brassica oleracea
Source: MapMan bin assignment (PLAZA 5.0)

Synthetase (7):
BolC9t53071H, BolC4t21726H, BolC3t16119H, BolC3t17161H, BolC4t28044H, BolC1t04659H, BolC4t22758H

Homocysteine hydrolase (5):
BolC4t25781H, BolC1t03934H, BolC3t17590H, BolC7t41832H, BolC8t47600H

MapMan bin: Coenzyme metabolism > S-adenosyl methionine (SAM) cycle
Identifier: 7.3
Parent bin: Coenzyme metabolism
Child terms with annotated genes: Coenzyme metabolism > S-adenosyl methionine (SAM) cycle > S-adenosyl methionine synthetase (7); Coenzyme metabolism > S-adenosyl methionine (SAM) cycle > S-adenosyl homocysteine hydrolase (5)
